One subsystem of AGORA2 Alloprevotella rava F0323, a genome-scale metabolic model of Alloprevotella rava F0323, version 2.01: 4 reactions and 5 genes.

- Acetoacetate + ATP + CoA -> Acetoacetyl-CoA + AMP + Diphosphate in the cytosol. Acetoacetyl Coenzyme A:Acetate Coa-Transferase (EC 6.2.1.16), encoded by unknown gene and (HMPREF9332_RS06840 or HMPREF9332_RS00095). Rhea 16120; KEGG R01357; MetaNetX MNXR95136.
- 2-Oxobutanoate + CoA -> Formate + Propanoyl-CoA in the cytosol. 2-Oxobutanoate formate lyase (EC 2.3.1.54), encoded by HMPREF9332_RS07250. MetaNetX MNXR3938.
- phosphate + Propanoyl-CoA -> CoA + Propanoyl phosphate in the cytosol. Phosphate acetyltransferase (EC 2.3.1.8), encoded by HMPREF9332_RS05360. MetaNetX MNXR4501.
- ADP + Propanoyl phosphate <-> ATP + Propionate in the cytosol. Propionate kinase (EC 2.7.2.1), encoded by HMPREF9332_RS05355. MetaNetX MNXR4375.

Genes: HMPREF9332_RS06840, HMPREF9332_RS00095, HMPREF9332_RS07250, HMPREF9332_RS05355, HMPREF9332_RS05360

Subsystem: Propanoate metabolism